Organism: Alkalidesulfovibrio alkalitolerans DSM 16529. Proteins placed by automatic annotation (unreviewed entries).

Sub-pathway: phenylpyruvate from prephenate
Step 1 of 1: prephenate dehydratase (EC 4.2.1.51); chorismate mutase (EC 5.4.99.5). Genes: dsat_0415 (S7UGL2)
  prephenate + H(+) = 3-phenylpyruvate + CO2 + H2O [RHEA:21648]
  chorismate = prephenate [RHEA:13897]

Pathway: L-phenylalanine biosynthesis (amino-acid biosynthesis) in Alkalidesulfovibrio alkalitolerans DSM 16529.
